One subsystem of EMBL GEMs Paenibacillus naphthalenovorans 32O Y, a genome-scale metabolic model of Paenibacillus naphthalenovorans 32O Y: 7 reactions and 7 genes.
The model file names no subsystems; reactions are grouped by the subsystem or pathway that their identifiers have in BiGG, VMH, KEGG or MetaCyc, so a group may be only a fragment of its pathway.

- FADH2 + O2 + 4-Hydroxyphenylacetate -> FAD + H2O + 3-4-Dihydroxyphenylacetate in the cytosol. 4 hydroxyphenylacetate 3 monooxygenase FADH2 (EC 1.14.14.9), encoded by WP_054817545.1.
- O2 + 3-4-Dihydroxyphenylacetate -> H+ + 2-Hydroxy-5-carboxymethylmuconate-Semialdehyde in the cytosol. 3 4 dihydroxyphenylacetate 2 3 dioxygenase (EC 1.13.11.15), no gene assigned.
- 5-Carboxymethyl-2-hydroxymuconate -> 5-Carboxy-2-oxohept-3-enedioate in the cytosol. 5 carboxymethyl 2 hydroxymuconate delta isomerase (EC 5.3.3.10), no gene assigned.
- H+ + 5-Carboxy-2-oxohept-3-enedioate -> CO2 + 2-Hydroxyhepta-2-4-dienedioate in the cytosol. 5 carboxy 2 oxohept 3 enedioate decarboxylation, encoded by WP_054817156.1 or WP_062409552.1.
- H2O + 2-Hydroxyhepta-2-4-dienedioate -> 4-Hydroxy-2-ketopimelate in the cytosol. 2hh24dd hydratase, encoded by WP_062406364.1 or WP_062409692.1 or WP_062410555.1.
- 4-Hydroxy-2-ketopimelate -> Pyruvate + Succinic semialdehyde in the cytosol. 4h2kpi Lyase (EC 4.1.2.52), encoded by WP_062410901.1.
- H+ + NADH + O2 + 4-Hydroxyphenylacetate -> H2O + NAD+ + 3-4-Dihydroxyphenylacetate in the cytosol. 4 hydroxyphenylacetate 3 monooxygenase nadh (EC 1.14.14.9), encoded by WP_054817545.1.

Subsystem: 4 hydroxyphenylacetate catabolism